Gut microbiome atlas model msp_0358: Pantothenate and CoA biosynthesis
Organism: unclassified Anaerobutyricum (metagenomic species pangenome msp_0358)
12 reactions.
The model file names no subsystems; reactions are grouped by the subsystem or pathway that their identifiers have in BiGG, VMH, KEGG or MetaCyc, so a group may be only a fragment of its pathway.

1. 2-Acetolactate pyruvate-lyase (carboxylating), EC 2.2.1.6, 4.1.3.18
   2 Pyruvate + H+ → CO2 + ALCTT  (cytosol)

2. 2,3-Dihydroxy-3-methylbutanoate hydro-lyase, EC 4.2.1.9
   2,3-Dihydroxy-isovalerate → H2O + 3-Methyl-2-oxobutanoate  (cytosol)

3. 5,10-Methylenetetrahydrofolate:3-methyl-2-oxobutanoate, EC 2.1.2.11
   H2O + 3-Methyl-2-oxobutanoate + 5-10-Methylenetetrahydrofolate ⇌ Tetrahydrofolate + 2-Dehydropantoate  (cytosol)

4. (R)-Pantoate:NADP+ 2-oxidoreductase, EC 1.1.1.169
   NADPH + H+ + 2-Dehydropantoate → NADP + Pantoate  (cytosol)

5. ATP:pantothenate 4'-phosphotransferase, EC 2.7.1.33, 2.7.1.34
   ATP + Pantetheine → ADP + Phosphopantetheine  (cytosol)

6. ATP:pantetheine-4'-phosphate adenylyltransferase, EC 2.7.7.3
   ATP + Phosphopantetheine ⇌ PPi + Dephospho-CoA  (cytosol)

7. ATP:dephospho-CoA 3'-phosphotransferase, EC 2.7.1.24
   ATP + Dephospho-CoA → ADP + CoA  (cytosol)

8. ATP:pantothenate 4'-phosphotransferase, EC 2.7.1.33
   ATP + N-Pantothenoylcysteine ⇌ ADP + (R)-4'-Phosphopantothenoyl-L-cysteine  (cytosol)

9. N-[(R)-4'-Phosphopantothenoyl]-L-cysteine carboxy-lyase, EC 4.1.1.36
   H+ + (R)-4'-Phosphopantothenoyl-L-cysteine → CO2 + Phosphopantetheine  (cytosol)

10. CoA:apo-[acyl-carrier-protein] pantetheinephosphotransferase, EC 2.7.8.7
   CoA + apo-ACP → Adenosine 3-5-bisphosphate + ACP  (cytosol)

11. ATP:pantothenate 4'-phosphotransferase, EC 2.7.1.33
   ATP + PAN → ADP + 4-phosphopantothenate  (cytosol)

12. phosphopantothenate-cysteine ligase, EC 6.3.2.5
   CTP + L-Cysteine + 4-phosphopantothenate → PPi + CMP + (R)-4'-Phosphopantothenoyl-L-cysteine  (cytosol)